PanModelwithfullOG (Yeast-Species-GEMs, pan): Reactions with no subsystem (part 7 of 21)
Organism: Saccharomyces cerevisiae S288C
2502 reactions and 2359 genes.

618. "(S)-3-Methyl-2-oxopentanoate:[dihydrolipoyllysine-residue (2-methylpropanoyl)transferase] lipoyllysine 2-oxidoreductase (decarboxylating, acceptor-2-methylpropanoylating)" (r_5168), EC 1.2.3.1
   (S)-3-methyl-2-oxopentanoate + H+ + Enzyme N6-(lipoyl)lysine <-> CO2 + [Dihydrolipoyllysine-residue (2-methylpropanoyl)transferase] S-(2-methylbutanoyl)dihydrolipoyllysine  (cytoplasm)
   Genes: Arthrobotrys_oligospora@Seq_4636 or yHMPu5000034673_Blastobotrys_nivea@Seq_2468
   KEGG R03871; MetaNetX MNXR108490

619. 2-aminobutyrate transport (r_4356)
   H+ [extracellular] + 2-aminobutanoate [extracellular] <-> H+ [cytoplasm] + 2-aminobutanoate [cytoplasm]
   Note: NOTES: added after the Biolog update (PR #149); 2-aminobutanoate_N Source

620. aspartate racemase (r_4805), EC 5.1.1.13
   L-aspartate -> D-aspartate  (cytoplasm)
   Genes: Lachancea_fermentati@Seq_754
   KEGG R00491; MetaNetX MNXR96097

621. D-Aspartate:oxygen oxidoreductase (deaminating) (r_4845), EC 1.4.3.1, 1.4.3.15
   H2O + oxygen + D-aspartate -> ammonium + hydrogen peroxide + oxaloacetate  (cytoplasm)
   Genes: Metschnikowia_ipomoeae@Seq_1703 or Metschnikowia_matae@Seq_2628 or yHMPu5000034611_Saturnispora_mendoncae@Seq_3603 or yHMPu5000034612_Saturnispora_saitoi@Seq_4659 or yHMPu5000035672_Phaffomyces_thermotolerans@Seq_1906 or yHMPu5000035672_Phaffomyces_thermotolerans@Seq_2100 or yHMPu5000035672_Phaffomyces_thermotolerans@Seq_4825 or yHMPu5000035675_Kregervanrija_fluxuum@Seq_5298
   KEGG R00359; MetaNetX MNXR97153

622. L-Aspartic acid:oxygen oxidoreductase (deaminating) (r_5120), EC 3.2.1.108, 3.2.1.23
   H2O + L-aspartate + oxygen -> ammonium + hydrogen peroxide + oxaloacetate  (cytoplasm)
   Genes: Aspergillus_nidulans@Seq_10057 or Fusarium_graminearum@Seq_1473 or Neurospora_crassa@Seq_10341
   KEGG R01100; MetaNetX MNXR101000

623. L-Arginine:4-aminobutanoate amidinotransferase (r_5148), EC 1.3.1.21
   4-guanidinobutanoic acid + ornithine -> gamma-aminobutyrate + L-arginine  (cytoplasm)
   Genes: Neurospora_crassa@Seq_7453
   KEGG R01451; MetaNetX MNXR107000

624. ethanol transport (r_1762)
   ethanol [cytoplasm] <-> ethanol [extracellular]
   MetaNetX MNXR97980

625. ethanol transport, mitochondrial (r_1763)
   ethanol [cytoplasm] <-> ethanol [mitochondrion]
   MetaNetX MNXR97980

626. acetic ester transport (r_1107)
   ethyl acetate [cytoplasm] -> ethyl acetate [extracellular]

627. FMN reductase (r_0442), EC 1.5.1.39
   FMN + H+ + NADPH -> FMNH2 + NADP(+)  (cytoplasm)
   Genes: LOT6 [YLR011W]
   KEGG R05706; MetaNetX MNXR99597

628. FMNH2-dependent alkanesulfonate monooxygenase (r_4432), EC 1.14.14.5
   FMNH2 + oxygen + 2-hydroxyethane-1-sulfonate -> FMN + glycolaldehyde + H+ + H2O + sulphite  (cytoplasm)
   MetaNetX MNXR99485
   Note: NOTES: added after the Biolog update (PR #149); rhea:29715;2-hydroxyethane-1-sulfonate_S Source

629. riboflavin-5-phosphate phosphohydrolase (r_4216), EC 3.1.3.2
   FMN + H2O <-> phosphate + riboflavin  (cytoplasm)
   Genes: Saccharomyces_arboricola@Seq_1113 or Saccharomyces_eubayanus@Seq_3390 or DIA3 [YDL024C]
   KEGG R00548; MetaNetX MNXR95393
   Note: NOTES: added after new annotation (PR #142)

630. riboflavin transport (r_2039)
   riboflavin [cytoplasm] -> riboflavin [mitochondrion]
   MetaNetX MNXR104033

631. FMNH2:DP+ oxidoreductase (r_4826), EC 1.5.1.-, 1.5.1.38, 1.5.1.39
   FMN + 2 H+ + NADPH -> FMNH2 + NADP(+)  (cytoplasm)
   Genes: Aspergillus_nidulans@Seq_9044
   KEGG R05706; MetaNetX MNXR99597

632. glycoaldehyde transport (r_1812)
   glycolaldehyde [cytoplasm] <-> glycolaldehyde [mitochondrion]
   MetaNetX MNXR100061

633. glycoaldehyde transport (r_1813)
   glycolaldehyde [extracellular] <-> glycolaldehyde [cytoplasm]
   MetaNetX MNXR100061

634. glycolaldehyde:D+ oxidoreductase (r_4942), EC 1.2.1.21
   glycolaldehyde + H2O + NAD -> 2 H+ + NADH + glycolate  (cytoplasm)
   Genes: Geotrichum_candidum@Seq_6512
   KEGG R01333; MetaNetX MNXR100060

635. glycolate:oxygen 2-oxidoreductase (r_4711), EC 1.1.3.15
   oxygen + glycolate -> glyoxylate + hydrogen peroxide  (cytoplasm)
   Genes: Aspergillus_nidulans@Seq_6136 or Lachancea_fermentati@Seq_2357 or Xylona_heveae@Seq_6639 or yHMPu5000034605_Spencermartinsiella_europaea@Seq_3696 or yHMPu5000035650_Trigonopsis_variabilis@Seq_3837 or yHMPu5000035665_Middelhovenomyces_tepae@Seq_477 or yHMPu5000034667_Blastobotrys_serpentis@Seq_5053 or yHMPu5000035268_Wickerhamomyces_hampshirensis@Seq_3704
   KEGG R00475; MetaNetX MNXR100338

636. 4-hydroxybenzoate formation (r_0070)
   4-hydroxybenzoyl-CoA + H2O -> 4-hydroxybenzoate + CoA + H+  (mitochondrion)
   KEGG R01301; MetaNetX MNXR95011

637. 4-hydroxybenzoate transport (r_1611)
   4-hydroxybenzoate [cytoplasm] <-> 4-hydroxybenzoate [mitochondrion]
   MetaNetX MNXR95013

638. 4PP-IP5 depyrophosphorylation to IP6 (r_0073), EC 2.7.4.21, 2.7.4.24, 3.6.1.52, 3.6.1.60
   4-diphospho-1D-myo-inositol pentakisphosphate + H2O <-> 2 H+ + myo-inositol hexakisphosphate + phosphate  (cytoplasm)
   Genes: Spathaspora_girioi@Seq_3366 or Spathaspora_girioi@Seq_4921 or Spathaspora_girioi@Seq_5482 or VIP1 [YLR410W] or DDP1 [YOR163W] or yHMPu5000034631_Martiniozyma_abiesophila@Seq_9928 or yHMPu5000034892_Ogataea_pilisensis@Seq_1650 or yHMPu5000034952_Citeromyces_siamensis@Seq_1333 or yHMPu5000034952_Citeromyces_siamensis@Seq_6064 or yHMPu5000035286_Candida_azyma@Seq_3183
   KEGG R05779; MetaNetX MNXR103044

639. 6PP-IP5 depyrophosphorylation to IP6 (r_0092), EC 2.7.4.21, 2.7.4.24, 3.6.1.52, 3.6.1.60
   6-diphospho-1D-myo-inositol pentakisphosphate + H2O <-> 2 H+ + myo-inositol hexakisphosphate + phosphate  (cytoplasm)
   Genes: Spathaspora_girioi@Seq_3366 or Spathaspora_girioi@Seq_4921 or Spathaspora_girioi@Seq_5482 or VIP1 [YLR410W] or DDP1 [YOR163W] or yHMPu5000034631_Martiniozyma_abiesophila@Seq_9928 or yHMPu5000034892_Ogataea_pilisensis@Seq_1650 or yHMPu5000034952_Citeromyces_siamensis@Seq_1333 or yHMPu5000034952_Citeromyces_siamensis@Seq_6064 or yHMPu5000035286_Candida_azyma@Seq_3183
   KEGG R05779; MetaNetX MNXR103044

640. inositol hexakisphosphate transport (r_1849)
   myo-inositol hexakisphosphate [cytoplasm] <-> myo-inositol hexakisphosphate [nucleus]
   MetaNetX MNXR101585

641. myo-inositol phosphate transport via diffusion (extracellular to periplasm) (r_4452)
   myo-inositol hexakisphosphate [extracellular] <-> myo-inositol hexakisphosphate [cytoplasm]
   MetaNetX MNXR101585
   Note: NOTES: added after the Biolog update (PR #149); seed:rxn08925;myo-inositol hexakisphosphate_P Source

642. 5-diphosphoinositol-1,2,3,4,6-pentakisphosphate diphosphohydrolase (r_0082), EC 3.6.1.52, 3.6.1.60
   5-diphospho-1D-myo-inositol pentakisphosphate + H2O -> 2 H+ + myo-inositol hexakisphosphate + phosphate  (cytoplasm)
   Genes: DDP1 [YOR163W]
   KEGG R05779; MetaNetX MNXR103044

643. 5-methylthioribose-1-phosphate isomerase (r_0087)
   S-methyl-5-thio-alpha-D-ribose 1-phosphate <-> S-methyl-5-thio-D-ribulose 1-phosphate  (cytoplasm)
   Genes: MRI1 [YPR118W]
   KEGG R04420; MetaNetX MNXR101759

644. 5-methylthio-5-deoxy-D-ribulose 1-phosphate dehydratase (r_0086)
   S-methyl-5-thio-D-ribulose 1-phosphate -> 5-(methylsulfanyl)-2,3-dioxopentyl phosphate + H2O  (cytoplasm)
   Genes: MDE1 [YJR024C]
   KEGG R07392; MetaNetX MNXR101445

645. 5PP-IP5 pyrophosphorylation to 4,5-PP2-IP4 (r_0088), EC 2.7.4.21, 2.7.4.24
   5-diphospho-1D-myo-inositol pentakisphosphate + 2 H+ + phosphate <-> 4,5-bis(diphospho)-1D-myo-inositol tetrakisphosphate + H2O  (cytoplasm)
   Genes: Spathaspora_girioi@Seq_3366 or Spathaspora_girioi@Seq_4921 or Spathaspora_girioi@Seq_5482 or VIP1 [YLR410W] or yHMPu5000034631_Martiniozyma_abiesophila@Seq_9928 or yHMPu5000034892_Ogataea_pilisensis@Seq_1650 or yHMPu5000034952_Citeromyces_siamensis@Seq_1333 or yHMPu5000034952_Citeromyces_siamensis@Seq_6064 or yHMPu5000035286_Candida_azyma@Seq_3183

646. 5PP-IP5 pyrophosphorylation to 5,6-PP2-IP4 (r_0089), EC 2.7.4.21, 2.7.4.24
   5-diphospho-1D-myo-inositol pentakisphosphate + 2 H+ + phosphate <-> 5,6-bis(diphospho)-1D-myo-inositol tetrakisphosphate + H2O  (cytoplasm)
   Genes: Spathaspora_girioi@Seq_3366 or Spathaspora_girioi@Seq_4921 or Spathaspora_girioi@Seq_5482 or VIP1 [YLR410W] or yHMPu5000034631_Martiniozyma_abiesophila@Seq_9928 or yHMPu5000034892_Ogataea_pilisensis@Seq_1650 or yHMPu5000034952_Citeromyces_siamensis@Seq_1333 or yHMPu5000034952_Citeromyces_siamensis@Seq_6064 or yHMPu5000035286_Candida_azyma@Seq_3183

647. diphosphoinositol-1,3,4,6-tetrakisphosphate diphosphohydrolase (r_0357), EC 3.6.1.52, 3.6.1.60
   5,6-bis(diphospho)-1D-myo-inositol tetrakisphosphate + 3 H2O -> 6 H+ + myo-inositol 1,3,4,5,6-pentakisphosphate + 3 phosphate  (cytoplasm)
   Genes: DDP1 [YOR163W]

648. 1D-myo-inositol 1,3,4,5,6-pentakisphosphate diffusion (r_1560)
   myo-inositol 1,3,4,5,6-pentakisphosphate [cytoplasm] <-> myo-inositol 1,3,4,5,6-pentakisphosphate [nucleus]
   MetaNetX MNXR125284

649. acyl carrier protein synthase (r_0119), EC 2.7.8.7
   CoA + H2O -> adenosine 3',5'-bismonophosphate + 2 H+ + pantetheine 4'-phosphate  (mitochondrion)
   Genes: PPT2 [YPL148C]
   MetaNetX MNXR95402

650. adenosine 3',5'-bisphosphate transport (r_1642)
   adenosine 3',5'-bismonophosphate [cytoplasm] <-> adenosine 3',5'-bismonophosphate [mitochondrion]
   Genes: MRX21 [YPR011C]
   MetaNetX MNXR102382

651. panthetheine 4'-phosphate transport (r_1996)
   pantetheine 4'-phosphate [cytoplasm] <-> pantetheine 4'-phosphate [mitochondrion]
   MetaNetX MNXR102344

652. panthetheine-phosphate adenylyltransferase (r_1997)
   ATP + H+ + pantetheine 4'-phosphate -> 3'-dephospho-CoA + diphosphate  (mitochondrion)
   MetaNetX MNXR95892

653. catalase (r_0255), EC 1.11.1.6
   2 hydrogen peroxide -> 2 H2O + oxygen  (cytoplasm)
   Genes: Dekkera_bruxellensis@Seq_2430 or Metschnikowia_matae@Seq_2888 or CTA1 [YDR256C] or CTT1 [YGR088W] or HSP104 [YLL026W] or NCR1 [YPL006W] or yHAB166_Kazachstania_yakushimaensis@Seq_1553 or yHMPu5000034918_Nakazawaea_holstii@Seq_5058 or yHMPu5000034950_Citeromyces_hawaiiensis@Seq_3948 or yHMPu5000035261_Candida_ponderosae@Seq_2927 or yHMPu5000041863_Candida_gorgasii@Seq_1495
   MetaNetX MNXR96455
   Note: NOTES: added after Gapfilling;

654. geranylgeranyltranstransferase (r_0461)
   geranylgeranyl diphosphate + isopentenyl diphosphate -> diphosphate + pentaprenyl diphosphate  (cytoplasm)
   KEGG R07475; MetaNetX MNXR100137

655. pentaprenyl diphosphate transport (r_1242)
   pentaprenyl diphosphate [cytoplasm] <-> pentaprenyl diphosphate [mitochondrion]
   MetaNetX MNXR102483

656. glutathione peroxidase, mitochondria (r_0484)
   2 glutathione + hydrogen peroxide <-> glutathione disulfide + 2 H2O  (mitochondrion)
   Genes: Metschnikowia_bowlesiae@Seq_3185 or Metschnikowia_mauinuiana@Seq_5680 or GRX5 [YPL059W]
   KEGG R00274; MetaNetX MNXR100446

657. heme O monooxygenase (r_0530), EC 1.18.1.6
   heme o + NADH + oxygen -> H2O + heme a + NAD  (mitochondrion)
   Genes: (ARH1 [YDR376W] and YAH1 [YPL252C]) or COX15 [YER141W] or yHAB154_Kazachstania_transvaalensis@Seq_2987
   MetaNetX MNXR100595

658. heme a transport (r_4040)
   heme a [mitochondrion] <-> heme a [cytoplasm]

659. hydrogen peroxide reductase (thioredoxin) (r_0551), EC 1.11.1.15
   hydrogen peroxide + TRX1 -> 2 H2O + TRX1 disulphide  (mitochondrion)
   Genes: (PRX1 [YBL064C] and TRX3 [YCR083W]) or (yHMPu5000035672_Phaffomyces_thermotolerans@Seq_3719 and TRX3 [YCR083W])

660. L-asparaginase (r_0680), EC 3.5.1.1
   H2O + L-asparagine -> ammonium + L-aspartate  (extracellular)
   Genes: ASP1 [YDR321W] or yHMPu5000034604_Sporopachydermia_lactativora@Seq_5314 or yHMPu5000035325_Cyberlindnera_petersonii@Seq_4470
   MetaNetX MNXR96056

661. leukotriene A4 hydrolase (r_0704), EC 3.3.2.6
   H2O + leukotriene A4 <-> (5S,6S)-di-HETE  (nucleus)
   Genes: LAP2 [YNL045W]

662. leukotriene A4 hydrolase (r_0706), EC 3.3.2.6
   H2O + leukotriene A4 <-> Delta(6)-trans,Delta(8)-cis-leukotriene B4  (nucleus)
   Genes: LAP2 [YNL045W]

663. leukotriene A4 hydrolase (r_0708), EC 3.3.2.6
   H2O + leukotriene A4 <-> leukotriene B4  (nucleus)
   Genes: LAP2 [YNL045W]
   KEGG R03057; MetaNetX MNXR107919

664. NADH dehydrogenase, cytosolic/mitochondrial (r_0770), EC 1.6.5.9
   H+ [cytoplasm] + NADH [cytoplasm] + ubiquinone-6 [mitochondrion] -> NAD [cytoplasm] + ubiquinol-6 [mitochondrion]
   Genes: NDE1 [YMR145C]
   MetaNetX MNXR101868

665. NADH:ubiquinone oxidoreductase (r_0773), EC 1.6.5.9
   H+ + NADH + ubiquinone-6 -> NAD + ubiquinol-6  (mitochondrion)
   Genes: NDI1 [YML120C]
   MetaNetX MNXR101869

666. nucleoside diphosphatase (r_0791), EC 3.6.1.42
   H2O + UDP -> H+ + phosphate + UMP  (Golgi)
   Genes: GDA1 [YEL042W]
   KEGG R00155; MetaNetX MNXR101931

667. UMP transport (r_4611)
   UMP [cytoplasm] <-> UMP [Golgi]
   Note: NOTES: added after Gapfilling (PR #185); MNXR105127

668. nucleoside-diphosphatase (GDP), Golgi (r_0810), EC 3.6.1.42
   GDP + H2O -> GMP + H+ + phosphate  (Golgi)
   Genes: GDA1 [YEL042W]
   KEGG R00328; MetaNetX MNXR101928

669. GDP-mannose antiport (r_1165)
   GDP-alpha-D-mannose [cytoplasm] + GMP [Golgi] -> GDP-alpha-D-mannose [Golgi] + GMP [cytoplasm]
   Genes: Saccharomyces_uvarum@Seq_925 or VRG4 [YGL225W] or yHAB132_Kazachstania_martiniae@Seq_2037 or yHAB132_Kazachstania_martiniae@Seq_4431
   MetaNetX MNXR100090

670. MIPC synthase (r_0747), EC 2.-.-.-, 2.4.-.-
   GDP-alpha-D-mannose + inositol-P-ceramide A (C24) -> GDP + mannosylinositol phosphorylceramide A (C24)  (Golgi)
   Genes: CSG2 [YBR036C] and SUR1 [YPL057C]
   MetaNetX MNXR126697

671. inositolphosphotransferase (PI (1-16:0, 2-16:1) MIPC-A (C24)) (r_3348), EC 2.-.-.-
   mannosylinositol phosphorylceramide A (C24) [Golgi] + 1-phosphatidyl-1D-myo-inositol (1-16:0, 2-16:1) [Golgi membrane] -> inositol phosphomannosylinositol phosphoceramide A (C24) [Golgi] + diglyceride (1-16:0, 2-16:1) [Golgi membrane]
   Genes: IPT1 [YDR072C]

672. inositol phosphomannosylinositol phosphoceramide A (C24) [Golgi] SLIME rxn (r_1479)
   inositol phosphomannosylinositol phosphoceramide A (C24) [Golgi] -> 1.29853 inositol phosphomannosylinositol phosphoceramide backbone [Golgi] + 0.284483 C18:0 chain [cytoplasm] + 0.368644 C24:0 chain [cytoplasm]
   Note: NOTES: pseudo-reaction part of the SLIMEr formalism (PR #112); units in mg/gDWh

673. inositol phosphomannosylinositol phosphoceramide transport (r_4052)
   inositol phosphomannosylinositol phosphoceramide backbone [Golgi] -> inositol phosphomannosylinositol phosphoceramide backbone [cytoplasm]
   Note: NOTES: pseudo-reaction part of the SLIMEr formalism (PR #112); units in mg/gDWh

674. lipid chain pseudoreaction (r_4065)
   0.00808584 C16:0 chain + 0.0237302 C16:1 chain + 0.00226632 C18:0 chain + 0.00870664 C18:1 chain -> lipid chain  (cytoplasm)
   Note: NOTES: pseudo-reaction part of the SLIMEr formalism (PR #112); units in mg/gDWh

675. lipid pseudoreaction - merge (r_2108)
   lipid backbone + lipid chain -> lipid  (cytoplasm)
   Note: NOTES: pseudo-reaction part of the SLIMEr formalism (PR #112); units in mg/gDWh

676. M(IP)2C transport (r_1920)
   inositol phosphomannosylinositol phosphoceramide A (C24) [Golgi] <-> inositol phosphomannosylinositol phosphoceramide A (C24) [endoplasmic reticulum]

677. diglyceride (1-16:0, 2-16:1) transport, ER membrane-Golgi membrane (r_3789)
   diglyceride (1-16:0, 2-16:1) [endoplasmic reticulum membrane] <-> diglyceride (1-16:0, 2-16:1) [Golgi membrane]

678. inositolphosphotransferase (PI (1-16:1, 2-16:1) MIPC-A (C24)) (r_3349), EC 2.-.-.-
   mannosylinositol phosphorylceramide A (C24) [Golgi] + 1-phosphatidyl-1D-myo-inositol (1-16:1, 2-16:1) [Golgi membrane] -> inositol phosphomannosylinositol phosphoceramide A (C24) [Golgi] + diglyceride (1-16:1, 2-16:1) [Golgi membrane]
   Genes: IPT1 [YDR072C]

679. diglyceride (1-16:1, 2-16:1) transport, ER membrane-Golgi membrane (r_3790)
   diglyceride (1-16:1, 2-16:1) [endoplasmic reticulum membrane] <-> diglyceride (1-16:1, 2-16:1) [Golgi membrane]

680. inositolphosphotransferase (PI (1-18:0, 2-16:1) MIPC-A (C24)) (r_3350), EC 2.-.-.-
   mannosylinositol phosphorylceramide A (C24) [Golgi] + 1-phosphatidyl-1D-myo-inositol (1-18:0, 2-16:1) [Golgi membrane] -> inositol phosphomannosylinositol phosphoceramide A (C24) [Golgi] + diglyceride (1-18:0, 2-16:1) [Golgi membrane]
   Genes: IPT1 [YDR072C]

681. diglyceride (1-18:0, 2-16:1) transport, ER membrane-Golgi membrane (r_3791)
   diglyceride (1-18:0, 2-16:1) [endoplasmic reticulum membrane] <-> diglyceride (1-18:0, 2-16:1) [Golgi membrane]

682. inositolphosphotransferase (PI (1-18:1, 2-16:1) MIPC-A (C24)) (r_3351), EC 2.-.-.-
   mannosylinositol phosphorylceramide A (C24) [Golgi] + 1-phosphatidyl-1D-myo-inositol (1-18:1, 2-16:1) [Golgi membrane] -> inositol phosphomannosylinositol phosphoceramide A (C24) [Golgi] + diglyceride (1-18:1, 2-16:1) [Golgi membrane]
   Genes: IPT1 [YDR072C]

683. diglyceride (1-18:1, 2-16:1) transport, ER membrane-Golgi membrane (r_3792)
   diglyceride (1-18:1, 2-16:1) [endoplasmic reticulum membrane] <-> diglyceride (1-18:1, 2-16:1) [Golgi membrane]

684. inositolphosphotransferase (PI (1-16:0, 2-18:1) MIPC-A (C24)) (r_3352), EC 2.-.-.-
   mannosylinositol phosphorylceramide A (C24) [Golgi] + 1-phosphatidyl-1D-myo-inositol (1-16:0, 2-18:1) [Golgi membrane] -> inositol phosphomannosylinositol phosphoceramide A (C24) [Golgi] + diglyceride (1-16:0, 2-18:1) [Golgi membrane]
   Genes: IPT1 [YDR072C]

685. diglyceride (1-16:0, 2-18:1) transport, ER membrane-Golgi membrane (r_3793)
   diglyceride (1-16:0, 2-18:1) [endoplasmic reticulum membrane] <-> diglyceride (1-16:0, 2-18:1) [Golgi membrane]

686. inositolphosphotransferase (PI (1-16:1, 2-18:1) MIPC-A (C24)) (r_3353), EC 2.-.-.-
   mannosylinositol phosphorylceramide A (C24) [Golgi] + 1-phosphatidyl-1D-myo-inositol (1-16:1, 2-18:1) [Golgi membrane] -> inositol phosphomannosylinositol phosphoceramide A (C24) [Golgi] + diglyceride (1-16:1, 2-18:1) [Golgi membrane]
   Genes: IPT1 [YDR072C]

687. diglyceride (1-16:1, 2-18:1) transport, ER membrane-Golgi membrane (r_3794)
   diglyceride (1-16:1, 2-18:1) [endoplasmic reticulum membrane] <-> diglyceride (1-16:1, 2-18:1) [Golgi membrane]

688. inositolphosphotransferase (PI (1-18:0, 2-18:1) MIPC-A (C24)) (r_3354), EC 2.-.-.-
   mannosylinositol phosphorylceramide A (C24) [Golgi] + 1-phosphatidyl-1D-myo-inositol (1-18:0, 2-18:1) [Golgi membrane] -> inositol phosphomannosylinositol phosphoceramide A (C24) [Golgi] + diglyceride (1-18:0, 2-18:1) [Golgi membrane]
   Genes: IPT1 [YDR072C]

689. diglyceride (1-18:0, 2-18:1) transport, ER membrane-Golgi membrane (r_3795)
   diglyceride (1-18:0, 2-18:1) [endoplasmic reticulum membrane] <-> diglyceride (1-18:0, 2-18:1) [Golgi membrane]

690. inositolphosphotransferase (PI (1-18:1, 2-18:1) MIPC-A (C24)) (r_3355), EC 2.-.-.-
   mannosylinositol phosphorylceramide A (C24) [Golgi] + 1-phosphatidyl-1D-myo-inositol (1-18:1, 2-18:1) [Golgi membrane] -> inositol phosphomannosylinositol phosphoceramide A (C24) [Golgi] + diglyceride (1-18:1, 2-18:1) [Golgi membrane]
   Genes: IPT1 [YDR072C]

691. diglyceride (1-18:1, 2-18:1) transport, ER membrane-Golgi membrane (r_3796)
   diglyceride (1-18:1, 2-18:1) [endoplasmic reticulum membrane] <-> diglyceride (1-18:1, 2-18:1) [Golgi membrane]

692. mannosylinositol phosphorylceramide A (C24) [Golgi] SLIME rxn (r_1513)
   mannosylinositol phosphorylceramide A (C24) [Golgi] -> 1.05641 mannosylinositol phosphorylceramide backbone [Golgi] + 0.284483 C18:0 chain [cytoplasm] + 0.368644 C24:0 chain [cytoplasm]
   Note: NOTES: pseudo-reaction part of the SLIMEr formalism (PR #112); units in mg/gDWh

693. mannosylinositol phosphorylceramide transport (r_4054)
   mannosylinositol phosphorylceramide backbone [Golgi] -> mannosylinositol phosphorylceramide backbone [cytoplasm]
   Note: NOTES: pseudo-reaction part of the SLIMEr formalism (PR #112); units in mg/gDWh

694. MIPC transport (r_1937)
   mannosylinositol phosphorylceramide A (C24) [Golgi] <-> mannosylinositol phosphorylceramide A (C24) [endoplasmic reticulum]

695. MIPC synthase (r_0748), EC 2.-.-.-, 2.4.-.-
   GDP-alpha-D-mannose + inositol-P-ceramide A (C26) -> GDP + mannosylinositol phosphorylceramide A (C26)  (Golgi)
   Genes: CSG2 [YBR036C] and SUR1 [YPL057C]

696. inositolphosphotransferase (PI (1-16:0, 2-16:1) MIPC-A (C26)) (r_3356), EC 2.-.-.-
   mannosylinositol phosphorylceramide A (C26) [Golgi] + 1-phosphatidyl-1D-myo-inositol (1-16:0, 2-16:1) [Golgi membrane] -> inositol phosphomannosylinositol phosphoceramide A (C26) [Golgi] + diglyceride (1-16:0, 2-16:1) [Golgi membrane]
   Genes: IPT1 [YDR072C]

697. inositol phosphomannosylinositol phosphoceramide A (C26) [Golgi] SLIME rxn (r_1480)
   inositol phosphomannosylinositol phosphoceramide A (C26) [Golgi] -> 1.32658 inositol phosphomannosylinositol phosphoceramide backbone [Golgi] + 0.284483 C18:0 chain [cytoplasm] + 0.396698 C26:0 chain [cytoplasm]
   Note: NOTES: pseudo-reaction part of the SLIMEr formalism (PR #112); units in mg/gDWh

698. M(IP)2C transport (r_1925)
   inositol phosphomannosylinositol phosphoceramide A (C26) [Golgi] <-> inositol phosphomannosylinositol phosphoceramide A (C26) [endoplasmic reticulum]

699. inositolphosphotransferase (PI (1-16:1, 2-16:1) MIPC-A (C26)) (r_3357), EC 2.-.-.-
   mannosylinositol phosphorylceramide A (C26) [Golgi] + 1-phosphatidyl-1D-myo-inositol (1-16:1, 2-16:1) [Golgi membrane] -> inositol phosphomannosylinositol phosphoceramide A (C26) [Golgi] + diglyceride (1-16:1, 2-16:1) [Golgi membrane]
   Genes: IPT1 [YDR072C]

700. inositolphosphotransferase (PI (1-18:0, 2-16:1) MIPC-A (C26)) (r_3358), EC 2.-.-.-
   mannosylinositol phosphorylceramide A (C26) [Golgi] + 1-phosphatidyl-1D-myo-inositol (1-18:0, 2-16:1) [Golgi membrane] -> inositol phosphomannosylinositol phosphoceramide A (C26) [Golgi] + diglyceride (1-18:0, 2-16:1) [Golgi membrane]
   Genes: IPT1 [YDR072C]

701. inositolphosphotransferase (PI (1-18:1, 2-16:1) MIPC-A (C26)) (r_3359), EC 2.-.-.-
   mannosylinositol phosphorylceramide A (C26) [Golgi] + 1-phosphatidyl-1D-myo-inositol (1-18:1, 2-16:1) [Golgi membrane] -> inositol phosphomannosylinositol phosphoceramide A (C26) [Golgi] + diglyceride (1-18:1, 2-16:1) [Golgi membrane]
   Genes: IPT1 [YDR072C]

702. inositolphosphotransferase (PI (1-16:0, 2-18:1) MIPC-A (C26)) (r_3360), EC 2.-.-.-
   mannosylinositol phosphorylceramide A (C26) [Golgi] + 1-phosphatidyl-1D-myo-inositol (1-16:0, 2-18:1) [Golgi membrane] -> inositol phosphomannosylinositol phosphoceramide A (C26) [Golgi] + diglyceride (1-16:0, 2-18:1) [Golgi membrane]
   Genes: IPT1 [YDR072C]

703. inositolphosphotransferase (PI (1-16:1, 2-18:1) MIPC-A (C26)) (r_3361), EC 2.-.-.-
   mannosylinositol phosphorylceramide A (C26) [Golgi] + 1-phosphatidyl-1D-myo-inositol (1-16:1, 2-18:1) [Golgi membrane] -> inositol phosphomannosylinositol phosphoceramide A (C26) [Golgi] + diglyceride (1-16:1, 2-18:1) [Golgi membrane]
   Genes: IPT1 [YDR072C]

704. inositolphosphotransferase (PI (1-18:0, 2-18:1) MIPC-A (C26)) (r_3362), EC 2.-.-.-
   mannosylinositol phosphorylceramide A (C26) [Golgi] + 1-phosphatidyl-1D-myo-inositol (1-18:0, 2-18:1) [Golgi membrane] -> inositol phosphomannosylinositol phosphoceramide A (C26) [Golgi] + diglyceride (1-18:0, 2-18:1) [Golgi membrane]
   Genes: IPT1 [YDR072C]

705. inositolphosphotransferase (PI (1-18:1, 2-18:1) MIPC-A (C26)) (r_3363), EC 2.-.-.-
   mannosylinositol phosphorylceramide A (C26) [Golgi] + 1-phosphatidyl-1D-myo-inositol (1-18:1, 2-18:1) [Golgi membrane] -> inositol phosphomannosylinositol phosphoceramide A (C26) [Golgi] + diglyceride (1-18:1, 2-18:1) [Golgi membrane]
   Genes: IPT1 [YDR072C]

706. mannosylinositol phosphorylceramide A (C26) [Golgi] SLIME rxn (r_1514)
   mannosylinositol phosphorylceramide A (C26) [Golgi] -> 1.08446 mannosylinositol phosphorylceramide backbone [Golgi] + 0.284483 C18:0 chain [cytoplasm] + 0.396698 C26:0 chain [cytoplasm]
   Note: NOTES: pseudo-reaction part of the SLIMEr formalism (PR #112); units in mg/gDWh

707. MIPC transport (r_1942)
   mannosylinositol phosphorylceramide A (C26) [Golgi] <-> mannosylinositol phosphorylceramide A (C26) [endoplasmic reticulum]

708. MIPC synthase (r_0749), EC 2.-.-.-, 2.4.-.-
   GDP-alpha-D-mannose + inositol-P-ceramide B' (C24) -> GDP + mannosylinositol phosphorylceramide B' (C24)  (Golgi)
   Genes: CSG2 [YBR036C] and SUR1 [YPL057C]

709. inositolphosphotransferase (PI (1-16:0, 2-16:1) MIPC-B' (C24)) (r_3364), EC 2.-.-.-
   mannosylinositol phosphorylceramide B' (C24) [Golgi] + 1-phosphatidyl-1D-myo-inositol (1-16:0, 2-16:1) [Golgi membrane] -> inositol phosphomannosylinositol phosphoceramide B' (C24) [Golgi] + diglyceride (1-16:0, 2-16:1) [Golgi membrane]
   Genes: IPT1 [YDR072C]

710. inositol phosphomannosylinositol phosphoceramide B' (C24) [Golgi] SLIME rxn (r_1481)
   inositol phosphomannosylinositol phosphoceramide B' (C24) [Golgi] -> 1.31453 inositol phosphomannosylinositol phosphoceramide backbone [Golgi] + 0.284483 C18:0 chain [cytoplasm] + 0.368644 C24:0 chain [cytoplasm]
   Note: NOTES: pseudo-reaction part of the SLIMEr formalism (PR #112); units in mg/gDWh

711. M(IP)2C transport (r_1922)
   inositol phosphomannosylinositol phosphoceramide B' (C24) [Golgi] <-> inositol phosphomannosylinositol phosphoceramide B' (C24) [endoplasmic reticulum]

712. inositolphosphotransferase (PI (1-16:1, 2-16:1) MIPC-B' (C24)) (r_3365), EC 2.-.-.-
   mannosylinositol phosphorylceramide B' (C24) [Golgi] + 1-phosphatidyl-1D-myo-inositol (1-16:1, 2-16:1) [Golgi membrane] -> inositol phosphomannosylinositol phosphoceramide B' (C24) [Golgi] + diglyceride (1-16:1, 2-16:1) [Golgi membrane]
   Genes: IPT1 [YDR072C]

713. inositolphosphotransferase (PI (1-18:0, 2-16:1) MIPC-B' (C24)) (r_3366), EC 2.-.-.-
   mannosylinositol phosphorylceramide B' (C24) [Golgi] + 1-phosphatidyl-1D-myo-inositol (1-18:0, 2-16:1) [Golgi membrane] -> inositol phosphomannosylinositol phosphoceramide B' (C24) [Golgi] + diglyceride (1-18:0, 2-16:1) [Golgi membrane]
   Genes: IPT1 [YDR072C]

714. inositolphosphotransferase (PI (1-18:1, 2-16:1) MIPC-B' (C24)) (r_3367), EC 2.-.-.-
   mannosylinositol phosphorylceramide B' (C24) [Golgi] + 1-phosphatidyl-1D-myo-inositol (1-18:1, 2-16:1) [Golgi membrane] -> inositol phosphomannosylinositol phosphoceramide B' (C24) [Golgi] + diglyceride (1-18:1, 2-16:1) [Golgi membrane]
   Genes: IPT1 [YDR072C]

715. inositolphosphotransferase (PI (1-16:0, 2-18:1) MIPC-B' (C24)) (r_3368), EC 2.-.-.-
   mannosylinositol phosphorylceramide B' (C24) [Golgi] + 1-phosphatidyl-1D-myo-inositol (1-16:0, 2-18:1) [Golgi membrane] -> inositol phosphomannosylinositol phosphoceramide B' (C24) [Golgi] + diglyceride (1-16:0, 2-18:1) [Golgi membrane]
   Genes: IPT1 [YDR072C]

716. inositolphosphotransferase (PI (1-16:1, 2-18:1) MIPC-B' (C24)) (r_3369), EC 2.-.-.-
   mannosylinositol phosphorylceramide B' (C24) [Golgi] + 1-phosphatidyl-1D-myo-inositol (1-16:1, 2-18:1) [Golgi membrane] -> inositol phosphomannosylinositol phosphoceramide B' (C24) [Golgi] + diglyceride (1-16:1, 2-18:1) [Golgi membrane]
   Genes: IPT1 [YDR072C]

717. inositolphosphotransferase (PI (1-18:0, 2-18:1) MIPC-B' (C24)) (r_3370), EC 2.-.-.-
   mannosylinositol phosphorylceramide B' (C24) [Golgi] + 1-phosphatidyl-1D-myo-inositol (1-18:0, 2-18:1) [Golgi membrane] -> inositol phosphomannosylinositol phosphoceramide B' (C24) [Golgi] + diglyceride (1-18:0, 2-18:1) [Golgi membrane]
   Genes: IPT1 [YDR072C]

718. inositolphosphotransferase (PI (1-18:1, 2-18:1) MIPC-B' (C24)) (r_3371), EC 2.-.-.-
   mannosylinositol phosphorylceramide B' (C24) [Golgi] + 1-phosphatidyl-1D-myo-inositol (1-18:1, 2-18:1) [Golgi membrane] -> inositol phosphomannosylinositol phosphoceramide B' (C24) [Golgi] + diglyceride (1-18:1, 2-18:1) [Golgi membrane]
   Genes: IPT1 [YDR072C]

719. mannosylinositol phosphorylceramide B' (C24) [Golgi] SLIME rxn (r_1509)
   mannosylinositol phosphorylceramide B' (C24) [Golgi] -> 1.07241 mannosylinositol phosphorylceramide backbone [Golgi] + 0.284483 C18:0 chain [cytoplasm] + 0.368644 C24:0 chain [cytoplasm]
   Note: NOTES: pseudo-reaction part of the SLIMEr formalism (PR #112); units in mg/gDWh

720. MIPC transport (r_1939)
   mannosylinositol phosphorylceramide B' (C24) [Golgi] <-> mannosylinositol phosphorylceramide B' (C24) [endoplasmic reticulum]

721. MIPC synthase (r_0750), EC 2.-.-.-, 2.4.-.-
   GDP-alpha-D-mannose + inositol-P-ceramide B' (C26) -> GDP + mannosylinositol phosphorylceramide B' (C26)  (Golgi)
   Genes: CSG2 [YBR036C] and SUR1 [YPL057C]

722. inositolphosphotransferase (PI (1-16:0, 2-16:1) MIPC-B' (C26)) (r_3372), EC 2.-.-.-
   mannosylinositol phosphorylceramide B' (C26) [Golgi] + 1-phosphatidyl-1D-myo-inositol (1-16:0, 2-16:1) [Golgi membrane] -> inositol phosphomannosylinositol phosphoceramide B' (C26) [Golgi] + diglyceride (1-16:0, 2-16:1) [Golgi membrane]
   Genes: IPT1 [YDR072C]

723. inositol phosphomannosylinositol phosphoceramide B' (C26) [Golgi] SLIME rxn (r_1482)
   inositol phosphomannosylinositol phosphoceramide B' (C26) [Golgi] -> 1.34258 inositol phosphomannosylinositol phosphoceramide backbone [Golgi] + 0.284483 C18:0 chain [cytoplasm] + 0.396698 C26:0 chain [cytoplasm]
   Note: NOTES: pseudo-reaction part of the SLIMEr formalism (PR #112); units in mg/gDWh

724. M(IP)2C transport (r_1927)
   inositol phosphomannosylinositol phosphoceramide B' (C26) [Golgi] <-> inositol phosphomannosylinositol phosphoceramide B' (C26) [endoplasmic reticulum]

725. inositolphosphotransferase (PI (1-16:1, 2-16:1) MIPC-B' (C26)) (r_3373), EC 2.-.-.-
   mannosylinositol phosphorylceramide B' (C26) [Golgi] + 1-phosphatidyl-1D-myo-inositol (1-16:1, 2-16:1) [Golgi membrane] -> inositol phosphomannosylinositol phosphoceramide B' (C26) [Golgi] + diglyceride (1-16:1, 2-16:1) [Golgi membrane]
   Genes: IPT1 [YDR072C]

726. inositolphosphotransferase (PI (1-18:0, 2-16:1) MIPC-B' (C26)) (r_3374), EC 2.-.-.-
   mannosylinositol phosphorylceramide B' (C26) [Golgi] + 1-phosphatidyl-1D-myo-inositol (1-18:0, 2-16:1) [Golgi membrane] -> inositol phosphomannosylinositol phosphoceramide B' (C26) [Golgi] + diglyceride (1-18:0, 2-16:1) [Golgi membrane]
   Genes: IPT1 [YDR072C]

727. inositolphosphotransferase (PI (1-18:1, 2-16:1) MIPC-B' (C26)) (r_3375), EC 2.-.-.-
   mannosylinositol phosphorylceramide B' (C26) [Golgi] + 1-phosphatidyl-1D-myo-inositol (1-18:1, 2-16:1) [Golgi membrane] -> inositol phosphomannosylinositol phosphoceramide B' (C26) [Golgi] + diglyceride (1-18:1, 2-16:1) [Golgi membrane]
   Genes: IPT1 [YDR072C]

728. inositolphosphotransferase (PI (1-16:0, 2-18:1) MIPC-B' (C26)) (r_3376), EC 2.-.-.-
   mannosylinositol phosphorylceramide B' (C26) [Golgi] + 1-phosphatidyl-1D-myo-inositol (1-16:0, 2-18:1) [Golgi membrane] -> inositol phosphomannosylinositol phosphoceramide B' (C26) [Golgi] + diglyceride (1-16:0, 2-18:1) [Golgi membrane]
   Genes: IPT1 [YDR072C]

729. inositolphosphotransferase (PI (1-16:1, 2-18:1) MIPC-B' (C26)) (r_3377), EC 2.-.-.-
   mannosylinositol phosphorylceramide B' (C26) [Golgi] + 1-phosphatidyl-1D-myo-inositol (1-16:1, 2-18:1) [Golgi membrane] -> inositol phosphomannosylinositol phosphoceramide B' (C26) [Golgi] + diglyceride (1-16:1, 2-18:1) [Golgi membrane]
   Genes: IPT1 [YDR072C]

730. inositolphosphotransferase (PI (1-18:0, 2-18:1) MIPC-B' (C26)) (r_3378), EC 2.-.-.-
   mannosylinositol phosphorylceramide B' (C26) [Golgi] + 1-phosphatidyl-1D-myo-inositol (1-18:0, 2-18:1) [Golgi membrane] -> inositol phosphomannosylinositol phosphoceramide B' (C26) [Golgi] + diglyceride (1-18:0, 2-18:1) [Golgi membrane]
   Genes: IPT1 [YDR072C]

731. inositolphosphotransferase (PI (1-18:1, 2-18:1) MIPC-B' (C26)) (r_3379), EC 2.-.-.-
   mannosylinositol phosphorylceramide B' (C26) [Golgi] + 1-phosphatidyl-1D-myo-inositol (1-18:1, 2-18:1) [Golgi membrane] -> inositol phosphomannosylinositol phosphoceramide B' (C26) [Golgi] + diglyceride (1-18:1, 2-18:1) [Golgi membrane]
   Genes: IPT1 [YDR072C]

732. mannosylinositol phosphorylceramide B' (C26) [Golgi] SLIME rxn (r_1510)
   mannosylinositol phosphorylceramide B' (C26) [Golgi] -> 1.10046 mannosylinositol phosphorylceramide backbone [Golgi] + 0.284483 C18:0 chain [cytoplasm] + 0.396698 C26:0 chain [cytoplasm]
   Note: NOTES: pseudo-reaction part of the SLIMEr formalism (PR #112); units in mg/gDWh

733. MIPC transport (r_1944)
   mannosylinositol phosphorylceramide B' (C26) [Golgi] <-> mannosylinositol phosphorylceramide B' (C26) [endoplasmic reticulum]

734. MIPC synthase (r_0751), EC 2.-.-.-, 2.4.-.-
   GDP-alpha-D-mannose + inositol-P-ceramide B (C24) -> GDP + mannosylinositol phosphorylceramide B (C24)  (Golgi)
   Genes: CSG2 [YBR036C] and SUR1 [YPL057C]

735. inositolphosphotransferase (PI (1-16:0, 2-16:1) MIPC-B (C24)) (r_3380), EC 2.-.-.-
   mannosylinositol phosphorylceramide B (C24) [Golgi] + 1-phosphatidyl-1D-myo-inositol (1-16:0, 2-16:1) [Golgi membrane] -> inositol phosphomannosylinositol phosphoceramide B (C24) [Golgi] + diglyceride (1-16:0, 2-16:1) [Golgi membrane]
   Genes: IPT1 [YDR072C]

736. inositol phosphomannosylinositol phosphoceramide B (C24) [Golgi] SLIME rxn (r_1483)
   inositol phosphomannosylinositol phosphoceramide B (C24) [Golgi] -> 1.31453 inositol phosphomannosylinositol phosphoceramide backbone [Golgi] + 0.284483 C18:0 chain [cytoplasm] + 0.368644 C24:0 chain [cytoplasm]
   Note: NOTES: pseudo-reaction part of the SLIMEr formalism (PR #112); units in mg/gDWh

737. M(IP)2C transport (r_1921)
   inositol phosphomannosylinositol phosphoceramide B (C24) [Golgi] <-> inositol phosphomannosylinositol phosphoceramide B (C24) [endoplasmic reticulum]

738. inositolphosphotransferase (PI (1-16:1, 2-16:1) MIPC-B (C24)) (r_3381), EC 2.-.-.-
   mannosylinositol phosphorylceramide B (C24) [Golgi] + 1-phosphatidyl-1D-myo-inositol (1-16:1, 2-16:1) [Golgi membrane] -> inositol phosphomannosylinositol phosphoceramide B (C24) [Golgi] + diglyceride (1-16:1, 2-16:1) [Golgi membrane]
   Genes: IPT1 [YDR072C]

739. inositolphosphotransferase (PI (1-18:0, 2-16:1) MIPC-B (C24)) (r_3382), EC 2.-.-.-
   mannosylinositol phosphorylceramide B (C24) [Golgi] + 1-phosphatidyl-1D-myo-inositol (1-18:0, 2-16:1) [Golgi membrane] -> inositol phosphomannosylinositol phosphoceramide B (C24) [Golgi] + diglyceride (1-18:0, 2-16:1) [Golgi membrane]
   Genes: IPT1 [YDR072C]

740. inositolphosphotransferase (PI (1-18:1, 2-16:1) MIPC-B (C24)) (r_3383), EC 2.-.-.-
   mannosylinositol phosphorylceramide B (C24) [Golgi] + 1-phosphatidyl-1D-myo-inositol (1-18:1, 2-16:1) [Golgi membrane] -> inositol phosphomannosylinositol phosphoceramide B (C24) [Golgi] + diglyceride (1-18:1, 2-16:1) [Golgi membrane]
   Genes: IPT1 [YDR072C]

741. inositolphosphotransferase (PI (1-16:0, 2-18:1) MIPC-B (C24)) (r_3384), EC 2.-.-.-
   mannosylinositol phosphorylceramide B (C24) [Golgi] + 1-phosphatidyl-1D-myo-inositol (1-16:0, 2-18:1) [Golgi membrane] -> inositol phosphomannosylinositol phosphoceramide B (C24) [Golgi] + diglyceride (1-16:0, 2-18:1) [Golgi membrane]
   Genes: IPT1 [YDR072C]

742. inositolphosphotransferase (PI (1-16:1, 2-18:1) MIPC-B (C24)) (r_3385), EC 2.-.-.-
   mannosylinositol phosphorylceramide B (C24) [Golgi] + 1-phosphatidyl-1D-myo-inositol (1-16:1, 2-18:1) [Golgi membrane] -> inositol phosphomannosylinositol phosphoceramide B (C24) [Golgi] + diglyceride (1-16:1, 2-18:1) [Golgi membrane]
   Genes: IPT1 [YDR072C]

743. inositolphosphotransferase (PI (1-18:0, 2-18:1) MIPC-B (C24)) (r_3386), EC 2.-.-.-
   mannosylinositol phosphorylceramide B (C24) [Golgi] + 1-phosphatidyl-1D-myo-inositol (1-18:0, 2-18:1) [Golgi membrane] -> inositol phosphomannosylinositol phosphoceramide B (C24) [Golgi] + diglyceride (1-18:0, 2-18:1) [Golgi membrane]
   Genes: IPT1 [YDR072C]

744. inositolphosphotransferase (PI (1-18:1, 2-18:1) MIPC-B (C24)) (r_3387), EC 2.-.-.-
   mannosylinositol phosphorylceramide B (C24) [Golgi] + 1-phosphatidyl-1D-myo-inositol (1-18:1, 2-18:1) [Golgi membrane] -> inositol phosphomannosylinositol phosphoceramide B (C24) [Golgi] + diglyceride (1-18:1, 2-18:1) [Golgi membrane]
   Genes: IPT1 [YDR072C]

745. mannosylinositol phosphorylceramide B (C24) [Golgi] SLIME rxn (r_1515)
   mannosylinositol phosphorylceramide B (C24) [Golgi] -> 1.07241 mannosylinositol phosphorylceramide backbone [Golgi] + 0.284483 C18:0 chain [cytoplasm] + 0.368644 C24:0 chain [cytoplasm]
   Note: NOTES: pseudo-reaction part of the SLIMEr formalism (PR #112); units in mg/gDWh

746. MIPC transport (r_1938)
   mannosylinositol phosphorylceramide B (C24) [Golgi] <-> mannosylinositol phosphorylceramide B (C24) [endoplasmic reticulum]

747. MIPC synthase (r_0752), EC 2.-.-.-, 2.4.-.-
   GDP-alpha-D-mannose + inositol-P-ceramide B (C26) -> GDP + mannosylinositol phosphorylceramide B (C26)  (Golgi)
   Genes: CSG2 [YBR036C] and SUR1 [YPL057C]

748. inositolphosphotransferase (PI (1-16:0, 2-16:1) MIPC-B (C26)) (r_3388), EC 2.-.-.-
   mannosylinositol phosphorylceramide B (C26) [Golgi] + 1-phosphatidyl-1D-myo-inositol (1-16:0, 2-16:1) [Golgi membrane] -> inositol phosphomannosylinositol phosphoceramide B (C26) [Golgi] + diglyceride (1-16:0, 2-16:1) [Golgi membrane]
   Genes: IPT1 [YDR072C]